Glutathione metabolism in Chryseobacterium panacisoli

Class: Sulfur metabolism. Proteins placed by automatic annotation (unreviewed entries).

Member: gamma-glutamyltransferase (EC 2.3.2.2); glutathione gamma-glutamate hydrolase (EC 3.4.19.13). Genes: ggt (FW781_14095, A0A5D8ZQB8)
  an N-terminal (5-L-glutamyl)-[peptide] + an alpha-amino acid = 5-L-glutamyl amino acid + an N-terminal L-alpha-aminoacyl-[peptide] [RHEA:23904]
  glutathione + H2O = L-cysteinylglycine + L-glutamate [RHEA:28807]
  an S-substituted glutathione + H2O = an S-substituted L-cysteinylglycine + L-glutamate [RHEA:59468]
